# Protein translocation > chloroplast > inner envelope TIC translocation system > TIC-20 complex > component Tic56

Organism: Helianthus annuus
Source: MapMan bin assignment (PLAZA 5.0)

Genes assigned to this bin (1):
- HanXRQChr10g0287121

Identifier: 23.1.3.1.4
Parent bin: Protein translocation > chloroplast > inner envelope TIC translocation system > TIC-20 complex
